Organism: Alkalispirillum mobile. Proteins placed by automatic annotation (unreviewed entries).

Sub-pathway: ppGpp from GDP
Step 1 of 1: guanosine-3',5'-bis(diphosphate) 3'-diphosphatase (EC 3.1.7.2). Genes: DFR31_2175 (A0A498C1G8)
  guanosine 3',5'-bis(diphosphate) + H2O = GDP + diphosphate + H(+) [RHEA:14253]

Pathway: ppGpp biosynthesis (purine metabolism) in Alkalispirillum mobile.
